# Cell wall organisation > pectin > modification and degradation > polygalacturonase activities > polygalacturonase (QRT3)

Organism: Saccharum spontaneum
Source: MapMan bin assignment (PLAZA 5.0)

Genes assigned to this bin (4):
Sspon.05G0002550-1A Sspon.05G0002550-2C Sspon.05G0002550-3D Sspon.05G0002550-1P

Identifier: 21.3.5.1.2
Parent bin: Cell wall organisation > pectin > modification and degradation > polygalacturonase activities
